Pathway: Chloroalkane and chloroalkene degradation - Acinetobacter wuhouensis
KEGG pathway awu00625
Organism: Acinetobacter wuhouensis (Prokaryotes > Bacteria > other Gammaproteobacteria > Acinetobacter)
The steps and any description are KEGG's general ones. This genome's genes are matched to them by orthology.
Class: Metabolism > Xenobiotics biodegradation and metabolism

## Reactions
- Chloroacetic acid => Glycolate. Chloroacetic acid + H2O <=> Glycolate + Hydrochloric acid (R05287, EC 3.8.1.2). Catalysed by 2-haloacid dehalogenase: BEN71_08740.
- trans-3-Chloro-2-propene-1-ol => trans-3-Chloroallyl aldehyde. trans-3-Chloro-2-propene-1-ol + NAD+ <=> trans-3-Chloroallyl aldehyde + NADH + H+ (R05233, EC 1.1.1.1). Catalysed by S-(hydroxymethyl)glutathione dehydrogenase / alcohol dehydrogenase: BEN71_09750; alcohol dehydrogenase: BEN71_11890.
- cis-3-Chloro-2-propene-1-ol => cis-3-Chloroallyl aldehyde. cis-3-Chloro-2-propene-1-ol + NAD+ <=> cis-3-Chloroallyl aldehyde + NADH + H+ (R05234, EC 1.1.1.1). Catalysed by S-(hydroxymethyl)glutathione dehydrogenase / alcohol dehydrogenase: BEN71_09750; alcohol dehydrogenase: BEN71_11890.
